Pathway: Cobalamin transport and metabolism - Amycolatopsis sp. YIM 10
KEGG pathway amyy04980
Organism: Amycolatopsis sp. YIM 10 (Prokaryotes > Bacteria > Actinomycetota > Amycolatopsis)
Derived from the reference map by orthology, which does not show that the pathway is active here.
Class: Organismal Systems > Digestive system

[Interactions and regulation (reference wiring, genes placed by orthology)]
  Key: -> activation, -| inhibition, => induced expression, =| repressed expression, --- binding, -+- dissociation, ..> indirect effect, -/- lost interaction, ... state change.
  YIM_06420 [MMAB] -> Cob(II)alamin (binding/association)
  Cobamide coenzyme -> mutB/mutA
  Cobamide coenzyme --- YIM_43070 [MMAA]/YIM_09045 [MMAA]
  YIM_43070 [MMAA]/YIM_09045 [MMAA] --- mutB/mutA

[Genes]
  YIM_06420: Cob(I)yrinic acid a,c-diamide adenosyltransferase [K00798; EC 2.5.1.17]
  YIM_43070: putative GTPase [K07588; EC 3.6.5.-]
  YIM_09045: putative GTPase [K07588; EC 3.6.5.-]
  mutB (YIM_43075): Methylmalonyl-CoA mutase large subunit [K01847; EC 5.4.99.2]
  mutA (YIM_43080): Methylmalonyl-CoA mutase small subunit [K01847; EC 5.4.99.2]
  metH1 (YIM_27390): Methionine synthase [K00548; EC 2.1.1.13]
  metH2 (YIM_36155): Methionine synthase [K00548; EC 2.1.1.13]
